61621 (GEMsforTrophicLevels), a genome-scale metabolic model of Rhinopithecus bieti: subsystems with one or two reactions

- H+ + heptadecanoyl-CoA + NADPH + O2 => (10Z)-heptadecenoyl-CoA + 2 H2O + NADP+ in the cytosol. Stearoyl Coenzyme A 9-Desaturase (EC 1.14.19.1), encoded by SCD5 or SCD.
- H+ + heptadecanoyl-CoA + NADPH + O2 => 9-heptadecenoyl-CoA + 2 H2O + NADP+ in the cytosol. Stearoyl Coenzyme A 9-Desaturase (EC 1.14.19.1), encoded by SCD5 or SCD.
Subsystem: Fatty acid desaturation (odd-chain)

- 10 CoA + 10 H2O + 10 NAD+ + 10 O2 + tricosanoyl-CoA => 10 acetyl-CoA + 10 H+ + 10 H2O2 + 10 NADH + propanoyl-CoA in the peroxisome. HMR 3056, no gene assigned. PMID 16756494.
Subsystem: Beta oxidation of odd-chain fatty acids (peroxisomal)

- ecgonine <=> Pseudoecgonine in the endoplasmic reticulum. Ecgonine Isomerase, Endoplasmatic Reticulum (EC 5.1.-.-), no gene assigned. PMID 8572717.
- ATP + CoA + H+ + Pseudoecgonine => AMP + PPi + Pseudoecgonyl Coenzyme A in the endoplasmic reticulum. Pseudoecgonine Coenzyme A Transferase, Endoplasmatic Reticulum, no gene assigned. PMID 8572717.
Subsystem: Alkaloids biosynthesis

- 2 H2O + NAD+ + D-glucurono-6,3-lactone => 3 H+ + NADH + D-glucarate in the mitochondria. D-Glucuronolactone:NAD+ Oxidoreductase, Mitochondrial (EC 1.5.1.12), encoded by ALDH1B1 or ALDH4A1 or ALDH2. PMID 3779687.
- monodehydroascorbate => dehydroascorbic acid + H+ in the cytosol. RE2898C (EC 1.1.1.188), no gene assigned. PMID 11160563.
Subsystem: Vitamin C metabolism

- 5 H+ + heme + 3 NADPH + 3 O2 => biliverdin + CO + Fe2+ + 3 H2O + 3 NADP+ in the cytosol. Heme Oxygenase 1 (EC 1.14.99.3), encoded by HMOX2 or HMOX1. PMID 16356137.
- bilirubin + UDP-glucuronate <=> bilirubin-monoglucuronoside + UDP in the cytosol. UDP-Glucuronosyltransferase 1-10 Precursor, Cytosol, no gene assigned. PMID 21749716.
Subsystem: Heme degradation

- 2 ATP + CO2 + H2O + NH4+ => 2 ADP + carbamoyl-phosphate + 3 H+ + Pi in the mitochondria. Carbon-Dioxide:Ammonia Ligase (ADP-Forming, Carbamate-Phosphorylating) (EC 6.3.4.16), encoded by CPS1. PMID 15897806, 175068, 2893372, 3886433, 4347313, 7248316.
- 4-aminobutanal <=> 1-pyrroline + H2O in the cytosol. RE0691 (EC 2.6.1.82), no gene assigned. PMID 10047787, 7040832.
Subsystem: Urea cycle

- FAD + H2O => AMP + 2 H+ + FMN in the extracellular. FAD Diphosphatase (EC 3.6.1.18, 3.6.1.9), encoded by ENPP1.
- 4 Fe2+ + 4 H+ + O2 => 4 Fe3+ + 2 H2O in the cytosol. Ferroxidase (EC 1.16.3.1), encoded by HEPH.
Subsystem: Vitamin B2 metabolism

- H2O + CoA => Pi + dephospho-CoA in the extracellular. Lysosomal Acid Phosphorylase (CoA), no gene assigned.
Subsystem: CoA catabolism

- acylglycerone-phosphate + H+ + NADPH => NADP+ + Lysophosphatidic Acid in the peroxisome. Acyl-DHAP Reductase (EC 1.1.1.101), no gene assigned. PMID 23026158, 15376627.
Subsystem: Triacylglycerol synthesis

- ATP + CoA + benzoate => AMP + PPi + Benzoyl Coenzyme A in the mitochondria. Benzoyl Coenzyme A Formation, no gene assigned. PMID 20849615, 23342949.
- glycine + Benzoyl Coenzyme A => CoA + H+ + hippurate in the mitochondria. Hippurate (Benzoylglycinate) Formation, no gene assigned. PMID 20849615, 23342949.
Subsystem: Hippurate metabolism

- 2 H2O + O2 + 1,3,7-Trimethyluric acid <=> CO2 + H2O2 + 3,6,8-Trimethylallantoin in the cytosol. R07981 (EC 1.7.3.3), no gene assigned.
Subsystem: Caffeine metabolism